# Mannose type O-glycan biosynthesis - Glycomyces sp. TRM65418
KEGG pathway gly00515
Organism: Glycomyces sp. TRM65418 (Prokaryotes > Bacteria > Actinomycetota > Glycomyces)
Genes are placed on KEGG's reference pathway by orthology. The organism may not use every step.
Class: Metabolism > Glycan biosynthesis and metabolism

## Reactions
  Dolichyl phosphate D-mannose + [Protein]-L-serine => (Man)1 (Ser/Thr)1. Dolichyl phosphate D-mannose + [Protein]-L-serine <=> Dolichyl phosphate + G13027 (R07620, EC 2.4.1.109). Catalysed by dolichyl-phosphate-mannose-protein mannosyltransferase: K3N28_11985.
